Organism: Nostoc azollae 0708, genome GCF_000196515.1 (Cyanobacteriota); 4 of 9 orthologous groups of one pathway present.

- LpxA, Acyl-[acyl carrier protein]--UDP-N-acetylglucosamine O-acyltransferase (COG1043; EC 2.3.1.129): AAZO_RS17775 (WP_013192295.1, 272 aa)
- LpxC, UDP-3-O-acyl-N-acetylglucosamine deacetylase (COG0774; EC 3.5.1.108): AAZO_RS17785 (WP_013192297.1, 279 aa)
- LpxD, UDP-3-O-[3-hydroxymyristoyl] glucosamine N-acyltransferase (COG1044; EC 2.3.1.191): AAZO_RS10995 (WP_013191297.1, 348 aa)
- LpxB, Lipid A disaccharide synthetase (COG0763; EC 2.4.1.182): AAZO_RS02615 (WP_013190065.1, 413 aa), AAZO_RS17770 (WP_013192294.1, 385 aa)
Not found in this genome: LpxK (COG1663), KdsA (COG2877), KdsB (COG1212), KdtA (COG1519), LpxP (COG1560)

Pathway or system: Lipid A biosynthesis.
